EMBL GEMs Pararhizobium antarcticum 59: Methionine Metabolism
Organism: Pararhizobium antarcticum 59
17 reactions and 14 genes.
The model file names no subsystems; reactions are grouped by the subsystem or pathway that their identifiers have in BiGG, VMH, KEGG or MetaCyc, so a group may be only a fragment of its pathway.

1. Homoserine O trans acetylase (HSERTA), EC 2.3.1.31
   Acetyl-CoA + L-Homoserine <-> Coenzyme A + O Acetyl L homoserine  (cytosol)
   Genes: WP_071831538.1 or WP_071831912.1

2. O acetylhomoserine  thiol  lyase (AHSERL2), EC 2.5.1.49
   Hydrogen sulfide + O Acetyl L homoserine -> Acetate + H+ + L-Homocysteine  (cytosol)
   Genes: WP_071831538.1 or WP_071834829.1

3. Adenosylhomocysteinase (AHCi), EC 3.3.1.1
   S-Adenosyl-L-homocysteine + H2O <-> Adenosine + L-Homocysteine  (cytosol)
   Genes: WP_071832505.1

4. Homocysteine S-methyltransferase (HCYSMT), EC 2.1.1.10
   S-Adenosyl-L-methionine + L-Homocysteine -> S-Adenosyl-L-homocysteine + H+ + L-Methionine  (cytosol)
   Genes: WP_071831040.1

5. Methionine adenosyltransferase (METAT), EC 2.5.1.6
   ATP + H2O + L-Methionine -> S-Adenosyl-L-methionine + Phosphate + Diphosphate  (cytosol)
   Genes: WP_071835556.1

6. Methionine oxidation (spontaneous) (METOX1s)
   Hydrogen peroxide + L-Methionine -> H2O + L-Methionine Sulfoxide  (cytosol)
   Genes: none (spontaneous)

7. L-methionine-S-oxide reductase (METSOXR1), EC 1.8.4.14
   L-Methionine Sulfoxide + Reduced thioredoxin -> H2O + L-Methionine + Oxidized thioredoxin  (cytosol)
   Genes: WP_087149258.1 or (WP_071832499.1 and WP_071834303.1)

8. Methionine oxidation 2 (spontaneous) (METOX2s)
   Hydrogen peroxide + L-Methionine -> H2O + L-methionine-R-sulfoxide  (cytosol)
   Genes: none (spontaneous)

9. L-methionine-R-sulfoxide reductase (METSOXR2), EC 1.8.4.14
   L-methionine-R-sulfoxide + Reduced thioredoxin -> H2O + L-Methionine + Oxidized thioredoxin  (cytosol)
   Genes: WP_071833616.1 or WP_087149258.1 or (WP_071832499.1 and WP_071833616.1)

10. Methionine synthase (METS), EC 2.1.1.13
   5-Methyltetrahydrofolate + L-Homocysteine -> H+ + L-Methionine + 5,6,7,8-Tetrahydrofolate  (cytosol)
   Genes: WP_071832552.1 or WP_071832569.1 or WP_071835692.1

11. METS (METS_1), EC 2.1.1.13
   5-Methyltetrahydrofolate + L-Homocysteine -> L-Methionine + 5,6,7,8-Tetrahydrofolate  (cytosol)
   Genes: WP_071835692.1

12. Metb1 (METB1), EC 2.5.1.48
   L-Cysteine + O Acetyl L homoserine -> Acetate + L-Cystathionine + H+  (cytosol)
   Genes: WP_071834829.1

13. Cystathionine b-lyase (CYSTL), EC 4.4.1.8
   L-Cystathionine + H2O -> L-Homocysteine + Ammonium + Pyruvate  (cytosol)
   Genes: WP_071831538.1 or WP_071835828.1

14. Homoserine O-succinyltransferase (HSST), EC 2.3.1.46
   L-Homoserine + Succinyl-CoA -> Coenzyme A + O-Succinyl-L-homoserine  (cytosol)
   Genes: WP_071831912.1

15. O-succinylhomoserine lyase (L-cysteine) (SHSL1), EC 2.5.1.48
   L-Cysteine + O-Succinyl-L-homoserine -> L-Cystathionine + H+ + Succinate  (cytosol)
   Genes: WP_071831538.1 or WP_071834829.1

16. O-succinylhomoserine lyase (H2S) (SHSL2r), EC 2.5.1.48
   Hydrogen sulfide + O-Succinyl-L-homoserine -> H+ + L-Homocysteine + Succinate  (cytosol)
   Genes: WP_071831538.1 or WP_071834829.1

17. O succinylhomoserine lyase  elimination   reversible (SHSL4r), EC 4.2.99.9
   H2O + O-Succinyl-L-homoserine -> 2-Oxobutanoate + H+ + Ammonium + Succinate  (cytosol)
   Genes: WP_071834829.1

Genes: WP_071832505.1, WP_071831538.1, WP_071834829.1, WP_071835828.1, WP_071831040.1, WP_071831912.1, WP_071835556.1, WP_071832552.1, WP_071832569.1, WP_071835692.1, WP_087149258.1, WP_071832499.1, WP_071834303.1, WP_071833616.1